Metabolic network seed_Seed190485_4 of Xanthomonas campestris pv. campestris (strain ATCC 33913 / DSM 3586 / NCPPB 528 / LMG 568 / P 25): one group of reactions.

- P1,P4-bis(5'-uridyl)-tetraphosphate uridylohydrolase (rxn00714): P(1),P(4)-bis(uridin-5'-yl) tetraphosphate + H2O => UTP + UMP + 6 H(+) [cytoplasm]. Genes: peg.1068
- diphosphate phosphohydrolase (rxn00001): diphosphate + H2O => H(+) + 2 phosphate [cytoplasm]. Genes: peg.3543
- 2'-Deoxyguanosine 5'-triphosphate diphosphohydrolase (rxn01351): dGTP + H2O => diphosphate + H(+) + dGMP [cytoplasm]. Genes: peg.3083
- 2'-Deoxyinosine-5'-triphosphate pyrophosphohydrolase (rxn02518): dITP + H2O => diphosphate + dIMP + H(+) [cytoplasm]. Genes: peg.3083
- Phosphoribosyl-ATP pyrophosphohydrolase (rxn02834): 1-(5-phospho-beta-D-ribosyl)-ATP + H2O => diphosphate + H(+) + 1-(5-phospho-beta-D-ribosyl)-5'-AMP [cytoplasm]. Genes: peg.1935
- UDP-2,3-bis[(3R)-3-hydroxymyristoyl]-alpha-D-glucosamine 2,3-bis[(3R)-3-hydroxymyristoyl]-beta-D-glucosaminyl 1-phosphate phosphohydrolase (rxn03130): UDP-2-N,3-O-bis[(3R)-3-hydroxytetradecanoyl]-alpha-D-glucosamine + H2O => UMP + 2 H(+) + 2-N,3-O-bis[(3R)-3-hydroxytetradecanoyl]-alpha-D-glucosaminyl 1-phosphate [cytoplasm]. Genes: peg.1031
- ATP phosphohydrolase (rxn00062): ATP + H2O => ADP + H(+) + phosphate [cytoplasm]
- CDP-Diacylglycerol pyrophostatase (n-C14:0) (rxn08200): CDP-1,2-ditetradecanoylglycerol + H2O => CMP + 1,2-ditetradecanoyl-sn-glycerol 3-phosphate [cytoplasm]. Genes: peg.1806
- CDP-Diacylglycerol pyrophostatase (n-C14:1) (rxn08201): CDP-1,2-ditetradec-7-enoylglycerol + H2O => CMP + 1,2-ditetradec-7-enoyl-sn-glycerol 3-phosphate [cytoplasm]. Genes: peg.1806
- CDP-Diacylglycerol pyrophostatase (n-C16:0) (rxn08202): CDP-1,2-dihexadecanoylglycerol + H2O => CMP + 1,2-dihexadecanoyl-sn-glycerol 3-phosphate [cytoplasm]. Genes: peg.1806
- CDP-Diacylglycerol pyrophostatase (n-C16:1) (rxn08203): CDP-1,2-dihexadec-9-enoylglycerol + H2O => CMP + 1,2-dihexadec-9-enoyl-sn-glycerol 3-phosphate [cytoplasm]. Genes: peg.1806
- CDP-Diacylglycerol pyrophostatase (n-C18:0) (rxn08204): 1,2-dioctadecanoyl-sn-glycero-3-cytidine 5'-diphosphate + H2O => CMP + 1,2-dioctadecanoyl-sn-glycerol 3-phosphate [cytoplasm]. Genes: peg.1806
- CDP-Diacylglycerol pyrophostatase (n-C18:1) (rxn08205): CDP-1,2-dioctadec-11-enoylglycerol + H2O => CMP + 1,2-dioctadec-11-enoyl-sn-glycerol 3-phosphate [cytoplasm]. Genes: peg.1806
- XTP pyrophosphohydrolase (rxn01962): XTP + H2O => XMP + diphosphate + H(+) [cytoplasm]. Genes: peg.3083
- GTP diphosphohydrolase (diphosphate-forming) (rxn00301): GTP + H2O => GMP + diphosphate + H(+) [cytoplasm]. Genes: peg.3083
- Uridine triphosphate pyrophosphohydrolase (rxn00463): UTP + H2O => diphosphate + UMP + H(+) [cytoplasm]. Genes: peg.3083
- Inosine 5'-triphosphate pyrophosphohydrolase (rxn00514): ITP + H2O => IMP + diphosphate + H(+) [cytoplasm]. Genes: peg.3083
- P1,P4-bis(5'-adenosyl)-tetraphosphate nucleotidebisphosphohydrolase (rxn00095): P(1),P(4)-bis(5'-adenosyl) tetraphosphate + H2O => 2 ADP + 2 H(+) [cytoplasm]. Genes: peg.859
- CDP-Diacylglycerol pyrophostatase (n-C12:0) (rxn08199): CDP-1,2-didodecanoylglycerol + H2O => CMP + H(+) + 1,2-didodecanoyl-sn-glycerol 3-phosphate [cytoplasm]. Genes: peg.1806
- undecaprenyl-diphosphate phosphohydrolase (rxn03901): di-trans,octa-cis-undecaprenyl diphosphate + H2O => all-trans-undecaprenyl phosphate + H(+) + phosphate [cytoplasm]. Genes: peg.208
- ADP-ribose ribophosphohydrolase (rxn00775): ADP-beta-D-ribose + H2O => alpha-D-ribofuranose 5-phosphate + AMP + 2 H(+) [cytoplasm]. Genes: peg.911 or peg.3685
- 3-Phospho-D-glyceroyl phosphate phosphohydrolase (rxn01103): (2R)-3-phospho-glyceroyl phosphate + H2O => H(+) + (2R)-3-phosphoglycerate + phosphate [cytoplasm]. Genes: peg.938
- Acetyl phosphate phosphohydrolase (rxn00227): acetyl phosphate + H2O => H(+) + acetate + phosphate [cytoplasm]. Genes: peg.938
- dUTP nucleotidohydrolase (rxn01519): dUTP + H2O => diphosphate + H(+) + dUMP [cytoplasm]. Genes: peg.4127 or peg.3083

Group: Hydrolases: acting on acid anhydrides (EC 3.6)
